Organism: Pseudomonas syringae pv. syringae B728a, genome GCF_000012245.1 (Gammaproteobacteria); 7 of 8 orthologous groups of one pathway present.

- Zwf, Glucose-6-phosphate dehydrogenase (COG0364; EC 1.1.1.49): PSYR_RS05810 (WP_011266836.1, 489 aa), PSYR_RS15485 (WP_011268136.1, 510 aa)
  D-glucose 6-phosphate + NADP(+) = 6-phospho-D-glucono-1,5-lactone + NADPH + H(+)
- Pgl, 6-phosphogluconolactonase (COG0363; EC 3.1.1.31): PSYR_RS05815 (WP_011266837.1, 237 aa)
  6-phospho-D-glucono-1,5-lactone + H2O = 6-phospho-D-gluconate + H(+)
- Rpe, Ribulose-5-phosphate 3-epimerase (COG0036; EC 5.1.3.1): PSYR_RS23925 (WP_003304938.1, 224 aa)
  D-ribulose 5-phosphate = D-xylulose 5-phosphate
- RpiA, Ribose 5-phosphate isomerase A (COG0120; EC 5.3.1.6): PSYR_RS25190 (WP_011269261.1, 223 aa)
  aldehydo-D-ribose 5-phosphate = D-ribulose 5-phosphate
- RpiB, Ribose 5-phosphate isomerase B (COG0698; EC 5.3.1.6): PSYR_RS13335 (WP_003402606.1, 153 aa)
  aldehydo-D-ribose 5-phosphate = D-ribulose 5-phosphate
- TktA, Transketolase (COG0021; EC 2.2.1.1): PSYR_RS24875 (WP_003405179.1, 665 aa)
  D-sedoheptulose 7-phosphate + D-glyceraldehyde 3-phosphate = aldehydo-D-ribose 5-phosphate + D-xylulose 5-phosphate
- TalB, Transaldolase (COG0176; EC 2.2.1.2): PSYR_RS09945 (WP_011267310.1, 313 aa)
  D-sedoheptulose 7-phosphate + D-glyceraldehyde 3-phosphate = D-erythrose 4-phosphate + beta-D-fructose 6-phosphate
Not found in this genome: Gnd (COG0362)

Pathway or system: Pentose phosphate pathway.
